Pathway: Lesch-Nyhan syndrome pathway
Species: Rattus rattus
Database: Rat Genome Database Pathway Ontology annotations
Description: An inherited disorder with several psychomotor phenotypes resulting from altered purine metabolism, particularly the salvage pathway, due to defects in the hypoxanthine phosphoribosyltransferase 1 (HPRT1) gene, located on the X chromosome.
Identifier: PW:0001879
Synonyms: complete hypoxanthine-guanine phosphoribosyltransferase deficiency pathway; deficiency of IMP pyrophosphorylase pathway; HG-PRT deficiency pathway; hypoxanthine guanine phosphoribosyltransferase deficiency pathway; X-linked hyperuricemia pathway
Parent terms: is a inborn error of brain metabolic pathway; is a inborn error of purine-pyrimidine metabolism pathway; is a X-linked intellectual disability pathway
Evidence codes: ISO sequence orthology

Genes annotated directly: ISO from SMPDB (35):
- Ada (adenosine deaminase)
- Adcy10 (adenylate cyclase 10)
- Adsl (adenylosuccinate lyase)
- Adss2 (adenylosuccinate synthase 2)
- Ak1 (adenylate kinase 1)
- Ampd1 (adenosine monophosphate deaminase 1)
- Aprt (adenine phosphoribosyltransferase)
- Atad1 (ATPase family AAA domain containing 1)
- Atic (5-aminoimidazole-4-carboxamide ribonucleotide formyltransferase/IMP cyclohydrolase)
- Dguok (deoxyguanosine kinase)
- Entpd5 (ectonucleoside triphosphate diphosphohydrolase 5)
- Entpd8 (ectonucleoside triphosphate diphosphohydrolase 8)
- Gart (phosphoribosylglycinamide formyltransferase, phosphoribosylglycinamide synthetase, phosphoribosylaminoimidazole synthetase)
- Gda (guanine deaminase)
- Gmpr (guanosine monophosphate reductase)
- Gmps (guanosine monophosphate synthase)
- Gucy1a2 (guanylate cyclase 1 soluble subunit alpha 2)
- Gucy1b1 (guanylate cyclase 1 soluble subunit beta 1)
- Hprt1 (hypoxanthine phosphoribosyltransferase 1)
- Impdh1 (inosine monophosphate dehydrogenase 1)
- Itpa (inosine triphosphatase)
- Nme6 (NME/NM23 nucleoside diphosphate kinase 6)
- Nt5c2 (5'-nucleotidase, cytosolic II)
- Nudt2 (nudix hydrolase 2)
- Nudt5 (nudix hydrolase 5)
- Paics (phosphoribosylaminoimidazole carboxylase and phosphoribosylaminoimidazolesuccinocarboxamide synthase)
- Pde10a (phosphodiesterase 10A)
- Pde4d (phosphodiesterase 4D)
- Pfas (phosphoribosylformylglycinamidine synthase)
- Pnp (purine nucleoside phosphorylase)
- Ppat (phosphoribosyl pyrophosphate amidotransferase)
- Prps1l1 (phosphoribosyl pyrophosphate synthetase 1 like 1)
- Rrm1 (ribonucleotide reductase catalytic subunit M1)
- Rrm2 (ribonucleotide reductase regulatory subunit M2)
- Xdh (xanthine dehydrogenase)
